Clusters of the STRING functional association network
Organism: Nitratireductor aquibiodomus

Histidine biosynthesis: hisI; hisE; hisF; hisA; hisH; hisB; hisD
L28p-like, and Zinc-binding ribosomal protein: rpmG; rplU; rpsT; rpmF; rpmE; rpmB
Mixed, incl. Alpha-amino acid catabolic process, and Oxidoreductase activity, acting on the CH-NH group of donors: GCA_001696575_00140; A33O_04765; A33O_09579; A33O_06320; A33O_06325; A33O_06330; A33O_06335; GCA_001696575_00460; gcvP; gcvH; GCA_001696575_00610; A33O_16160; A33O_18044; fhs; A33O_16387; gltD; A33O_10633; A33O_10628; A33O_10508; GCA_001696575_01370; A33O_12084; A33O_12094; A33O_12239; A33O_12544; A33O_15681; A33O_15651; GCA_001696575_01779; GCA_001696575_01812; GCA_001696575_01813; tdh; kbl; A33O_13049; A33O_01530; A33O_01525; folD; GCA_001696575_02093; A33O_09329; A33O_15863; A33O_17169; A33O_17179; glyA; purU; A33O_04955; A33O_05785
Alpha-amino acid catabolic process, and Glycine cleavage T-protein C-terminal barrel domain: A33O_09579; A33O_06320; A33O_06325; A33O_06330; A33O_06335; GCA_001696575_00460; gcvP; gcvH; GCA_001696575_00610; A33O_18044; fhs; A33O_10628; A33O_10508; GCA_001696575_01370; A33O_12084; A33O_12094; GCA_001696575_01779; GCA_001696575_01812; GCA_001696575_01813; tdh; kbl; folD; GCA_001696575_02093; A33O_15863; A33O_17179; glyA; purU; A33O_05785
Oxidoreductase activity, acting on the CH-NH group of donors, and D-amino-acid dehydrogenase activity: A33O_06320; A33O_06325; A33O_06330; A33O_06335; GCA_001696575_00460; gcvP; gcvH; GCA_001696575_00610; fhs; A33O_10628; A33O_10508; GCA_001696575_01370; A33O_12084; A33O_12094; GCA_001696575_01779; GCA_001696575_01812; GCA_001696575_01813; folD; GCA_001696575_02093; A33O_17179; glyA; purU
Sarcosine oxidase activity, and FAD dependent oxidoreductase central domain: A33O_06320; A33O_06325; A33O_06330; GCA_001696575_00460; A33O_10508; GCA_001696575_01370; A33O_12084; A33O_12094; GCA_001696575_02093; A33O_17179
Glycine cleavage T-protein/YgfZ, C-terminal, and Sarcosine oxidase activity: A33O_06320; A33O_06325; A33O_06330; GCA_001696575_02093; A33O_17179
Glycine catabolic process, and One-carbon metabolism: gcvP; gcvH; GCA_001696575_00610; fhs; folD; glyA; purU
Mixed, incl. Oxidoreductase activity, acting on the CH-NH2 group of donors, NAD or NADP as acceptor, and Glutamine synthetase, glycine-rich site: GCA_001696575_00140; A33O_04765; A33O_16160; A33O_16387; gltD; A33O_10633; A33O_12239; A33O_12544; A33O_15681; A33O_15651; A33O_13049; A33O_01530; A33O_01525; A33O_09329; A33O_17169; A33O_04955
Oxidoreductase activity, acting on the CH-NH2 group of donors, NAD or NADP as acceptor, and 3Fe-4S: GCA_001696575_00140; A33O_04765; A33O_16387; gltD; A33O_10633; A33O_09329; A33O_04955
Glutamine synthetase, glycine-rich site, and Peptidase C26: A33O_15651; A33O_13049; A33O_01530; A33O_01525; A33O_17169
Sulfur amino acid metabolic process, and Methanogenesis: GCA_001696575_00010; A33O_09584; A33O_21066; A33O_01882; A33O_01872; A33O_01867; A33O_01862; A33O_01857; A33O_01837; A33O_01827; A33O_01797; A33O_09036; A33O_07660; A33O_13248; metH; ahcY; metZ; A33O_19674; A33O_00300; A33O_17174; A33O_17199; A33O_07057; A33O_07062; A33O_20810; metAA; GCA_001696575_04150
Sulfur amino acid metabolic process, and CoA-binding: GCA_001696575_00010; A33O_09584; A33O_21066; A33O_01867; A33O_01862; A33O_09036; A33O_07660; A33O_13248; metH; ahcY; metZ; A33O_19674; A33O_00300; A33O_07057; A33O_07062; A33O_20810; metAA; GCA_001696575_04150
Homoserine metabolic process, and Methylenetetrahydrofolate reductase (NAD(P)H) activity: A33O_09584; A33O_21066; A33O_01867; A33O_01862; A33O_13248; metH; ahcY; metZ; A33O_19674; A33O_07057; A33O_07062; A33O_20810; metAA
Mixed, incl. Methylenetetrahydrofolate reductase (NAD(P)H) activity, and Cobalamin: A33O_09584; A33O_01867; A33O_01862; metH; ahcY; A33O_19674; metAA
Cysteine biosynthetic process from serine, and Allosteric substrate binding domain superfamily: GCA_001696575_00010; A33O_09036; A33O_07660; A33O_00300; GCA_001696575_04150
Mixed, incl. Cobalamin binding, and Homocysteine-binding domain: A33O_01882; A33O_01872; A33O_01857; A33O_01837; A33O_01827; A33O_17199
Mixed, incl. Ectoine metabolic process, and Peptidase family M20/M25/M40: A33O_13218; A33O_20116; A33O_20121; ectC; A33O_20131; ectA; A33O_20141; A33O_20146; A33O_15843; A33O_15848; A33O_15853; A33O_15858; A33O_00620; GCA_001696575_03286; A33O_00635; eutB; A33O_00650; A33O_00655; A33O_00660; A33O_00665; A33O_00670; A33O_00675
Mixed, incl. Ectoine metabolic process, and Peptidase M42: A33O_20116; A33O_20121; ectC; A33O_20131; ectA; A33O_20141; A33O_20146; A33O_15843; A33O_15848; A33O_15853; A33O_15858
Ectoine metabolic process, and Aspartate kinase activity: A33O_20116; A33O_20121; ectC; A33O_20131; ectA
Mostly uncharacterized, incl. Ornithine cyclodeaminase/mu-crystallin family, and Ectoine catabolic process: A33O_13218; A33O_00620; GCA_001696575_03286; A33O_00635; eutB; A33O_00650; A33O_00655; A33O_00660; A33O_00665; A33O_00670; A33O_00675
Mixed, incl. Ornithine cyclodeaminase/mu-crystallin family, and Peptidase family M20/M25/M40: A33O_00620; GCA_001696575_03286; eutB; A33O_00650; A33O_00655
Mixed, incl. Cation transporter, and Isoleucine biosynthesis: A33O_01587; A33O_01582; ilvA; A33O_01572; A33O_01562
Mixed, incl. Lactate metabolic process, and Haloacid dehalogenase-like hydrolase: GCA_001696575_00141; GCA_001696575_00160; A33O_06000; A33O_08886; A33O_08571; A33O_02358; GCA_001696575_00835; A33O_17914; A33O_12244; GCA_001696575_01401; A33O_12259; A33O_12264; A33O_12269; A33O_12274; A33O_12284; A33O_12289; A33O_07525; A33O_00895; A33O_00890; A33O_00885; A33O_00880; A33O_06567; panB; panC; A33O_16789; A33O_16799; A33O_16804; A33O_16954; A33O_16959; A33O_16964; A33O_16969; A33O_16974; A33O_16979; A33O_16984; A33O_16989; A33O_16994; A33O_16999; A33O_17004; A33O_17264; A33O_17259; A33O_19774; A33O_03393; A33O_03388; A33O_03383
Mixed, incl. Lactate metabolic process, and Haloacid dehalogenase-like hydrolase: GCA_001696575_00141; GCA_001696575_00160; A33O_06000; A33O_08886; A33O_08571; A33O_02358; GCA_001696575_00835; A33O_17914; A33O_07525; A33O_00895; A33O_00890; A33O_00885; A33O_00880; A33O_06567; panB; panC; A33O_16789; A33O_16799; A33O_16804; A33O_16954; A33O_16959; A33O_16964; A33O_16969; A33O_16974; A33O_16979; A33O_16984; A33O_16989; A33O_16994; A33O_16999; A33O_17004; A33O_17264; A33O_17259; A33O_19774; A33O_03393; A33O_03388; A33O_03383
Mixed, incl. Lactate metabolic process, and Cysteine-rich domain: GCA_001696575_00141; A33O_06000; A33O_08886; A33O_08571; A33O_02358; GCA_001696575_00835; A33O_06567; panB; panC; A33O_16954; A33O_16959; A33O_16964; A33O_16969; A33O_16974; A33O_16979; A33O_16984; A33O_16989; A33O_16994; A33O_16999; A33O_17004; A33O_19774; A33O_03393; A33O_03388; A33O_03383
Mixed, incl. Lactate metabolic process, and Cysteine-rich domain: GCA_001696575_00141; A33O_06000; A33O_06567; panB; panC; A33O_16954; A33O_16959; A33O_16964; A33O_16969; A33O_16974; A33O_16979; A33O_16984; A33O_16989; A33O_16994; A33O_16999; A33O_17004
Mixed, incl. Lactate metabolic process, and Cysteine-rich domain: A33O_16954; A33O_16959; A33O_16964; A33O_16969; A33O_16974; A33O_16979; A33O_16984; A33O_16989; A33O_16994; A33O_16999; A33O_17004
FAD-linked oxidase-like, C-terminal, and Cysteine-rich domain: A33O_16984; A33O_16989; A33O_16994; A33O_16999; A33O_17004
LUD domain, and Cysteine-rich domain: A33O_16954; A33O_16959; A33O_16964; A33O_16969; A33O_16974
Pantothenate biosynthesis, and Lactate oxidation: GCA_001696575_00141; A33O_06000; A33O_06567; panB; panC
Haloacid dehalogenase-like hydrolase, and MOFRL family: A33O_08886; A33O_08571; A33O_02358; GCA_001696575_00835; A33O_19774
HAD hydrolase, subfamily IA, and Haloacid dehalogenase-like hydrolase: GCA_001696575_00160; A33O_17914; A33O_07525; A33O_17264; A33O_17259
Mixed, incl. Creatininase activity, and Zinc chaperone CobW-like, C-terminal: A33O_12264; A33O_12269; A33O_12274; A33O_12284; A33O_12289
Mixed, incl. Glycerophospholipid metabolism, and Ubiquinone metabolic process: A33O_20480; A33O_20485; A33O_20490; GCA_001696575_00204; A33O_20505; A33O_09624; A33O_09629; A33O_08801; A33O_08786; A33O_08781; A33O_08776; GCA_001696575_00684; A33O_07725; A33O_17999; A33O_17984; A33O_04381; A33O_21161; A33O_21146; ubiA; A33O_00850; A33O_06537; ubiE; A33O_21111; A33O_13408; A33O_09339; A33O_05530; A33O_08231; GCA_001696575_02969; A33O_08221; lspA; A33O_08211; A33O_08206; A33O_19634; A33O_04281; lipA; A33O_04271; A33O_04261; A33O_04256; lipB; A33O_14015; A33O_02808; A33O_02803; A33O_02798; A33O_02793; A33O_05005; A33O_04845; A33O_23384; GCA_001696575_04066; ubiG; A33O_05580; A33O_05825; A33O_05835
Mixed, incl. Glycerophospholipid metabolism, and Ubiquinone metabolic process: A33O_20480; A33O_20485; A33O_20490; GCA_001696575_00204; A33O_20505; A33O_09624; A33O_09629; A33O_08781; A33O_07725; A33O_17999; A33O_17984; A33O_04381; ubiA; A33O_00850; A33O_06537; ubiE; A33O_21111; A33O_13408; A33O_09339; A33O_05530; A33O_04281; lipA; A33O_04271; A33O_04261; A33O_04256; lipB; A33O_14015; A33O_02808; A33O_02803; A33O_02798; A33O_02793; A33O_05005; A33O_04845; A33O_23384; GCA_001696575_04066; ubiG; A33O_05580; A33O_05825; A33O_05835
Mixed, incl. Ubiquinone metabolic process, and Isoprenoid synthase domain superfamily: A33O_20505; A33O_09624; A33O_09629; A33O_08781; A33O_07725; A33O_17999; A33O_04381; ubiA; A33O_00850; ubiE; A33O_21111; A33O_09339; A33O_05530; A33O_04281; lipA; A33O_04271; A33O_04261; A33O_04256; lipB; A33O_14015; A33O_05005; A33O_04845; A33O_23384; ubiG
Mixed, incl. Ubiquinone biosynthesis complex, and Isoprenoid synthase domain superfamily: A33O_20505; A33O_09624; A33O_09629; A33O_08781; A33O_07725; A33O_17999; A33O_04381; ubiA; A33O_00850; ubiE; A33O_21111; A33O_09339; A33O_05530; A33O_14015; A33O_05005; A33O_04845; A33O_23384; ubiG
Ubiquinone metabolic process, and Isoprenoid synthase domain superfamily: A33O_08781; A33O_17999; ubiA; A33O_00850; ubiE; A33O_21111; A33O_09339; A33O_05530; A33O_05005; ubiG
Ubiquinone metabolic process: A33O_17999; ubiE; A33O_21111; A33O_09339; ubiG
